Organism: Aquabacterium olei. Proteins placed by automatic annotation (unreviewed entries).

Sub-pathway: CMP-3-deoxy-D-manno-octulosonate from 3-deoxy-D-manno-octulosonate and CTP
Step 1 of 1: 3-deoxy-manno-octulosonate cytidylyltransferase (EC 2.7.7.38). Genes: kdsB (DEH84_08900, A0A2U8FTF8)
  3-deoxy-alpha-D-manno-oct-2-ulosonate + CTP = CMP-3-deoxy-beta-D-manno-octulosonate + diphosphate [RHEA:23448]

Pathway: CMP-3-deoxy-D-manno-octulosonate biosynthesis (nucleotide-sugar biosynthesis) in Aquabacterium olei.
